# Biotin metabolism - Acidovorax sp. JS42
KEGG pathway ajs00780
Organism: Acidovorax sp. JS42 (Prokaryotes > Bacteria > Betaproteobacteria > Acidovorax)
Derived from the reference map by orthology, which does not show that the pathway is active here.
Class: Metabolism > Metabolism of cofactors and vitamins

Biotin (vitamin H or vitamin B7) is the essential cofactor of biotin-dependent carboxylases, such as pyruvate carboxylase and acetyl-CoA carboxylase. Mammals cannot synthesize biotin, while in bacteria, fungi, and plants it is synthesized from pimelate thioester through different pathways. In E. coli and many organisms, pimelate thioester is derived from malonyl-ACP. The pathway starts with the methylation to malonyl-ACP methyl ester, followed by the fatty acid chain elongation cycle to form pimeloyl-ACP methyl ester, which is then demethylated to form pimeloyl-ACP. Pimeloyl-ACP is converted to biotin through the final four steps in the biotin bicyclic ring assembly, which are conserved among biotin-producing organisms. In B. subtilis, biotin is derived from pimeloyl-ACP formed by oxidative cleavage of long-chain acyl-ACPs. Some bacteria synthesize biotin from pimeloyl-CoA derived from pimelate. Biotin is covalently attached to biotin-dependent carboxylase by biotin protein ligase, also known as holocarboxylase synthase in mammals, to form an active holocarboxylase. After degradation of the biotinylated carboxylase into biocytin, it is further degraded by biotinidase to release free biotin, which is recycled in holocarboxylase synthesis. Biotin is catabolized by beta-oxidation of the valeric acid side chain or oxidation of sulfur in the heterocyclic ring.

## Pimeloyl-ACP biosynthesis, BioC-BioH pathway, malonyl-ACP => pimeloyl-ACP (module M00572, partly present)
1) Malonyl-[acyl-carrier protein] => Malonyl-[acp] methyl ester. S-Adenosyl-L-methionine + Malonyl-[acyl-carrier protein] <=> S-Adenosyl-L-homocysteine + Malonyl-[acp] methyl ester (R09543, EC 2.1.1.197). Catalysed by malonyl-CoA O-methyltransferase: Ajs_3539.
2) Malonyl-[acp] methyl ester => 3-Ketoglutaryl-[acp] methyl ester. Malonyl-[acp] methyl ester + Malonyl-[acyl-carrier protein] <=> 3-Ketoglutaryl-[acp] methyl ester + CO2 + Acyl-carrier protein (R10115, EC 2.3.1.179, 2.3.1.41). Catalysed by 3-oxoacyl-[acyl-carrier-protein] synthase I: Ajs_0526; 3-oxoacyl-[acyl-carrier-protein] synthase II: Ajs_2442, Ajs_3276.
3) 3-Ketoglutaryl-[acp] methyl ester => 3-Hydroxyglutaryl-[acp] methyl ester. 3-Ketoglutaryl-[acp] methyl ester + NADPH + H+ <=> 3-Hydroxyglutaryl-[acp] methyl ester + NADP+ (R10116, EC 1.1.1.100). Catalysed by 3-oxoacyl-[acyl-carrier protein] reductase: Ajs_3278, Ajs_3977.
4) 3-Hydroxyglutaryl-[acp] methyl ester => Enoylglutaryl-[acp] methyl ester. 3-Hydroxyglutaryl-[acp] methyl ester <=> Enoylglutaryl-[acp] methyl ester + H2O (R10117, EC 4.2.1.59). Catalysed by 3-hydroxyacyl-[acyl-carrier-protein] dehydratase: Ajs_2574.
5) Enoylglutaryl-[acp] methyl ester => Glutaryl-[acp] methyl ester. Enoylglutaryl-[acp] methyl ester + NADPH + H+ <=> Glutaryl-[acp] methyl ester + NADP+ (R10118, EC 1.3.1.10). Catalysed by enoyl-[acyl-carrier protein] reductase I: Ajs_1809.
6) Glutaryl-[acp] methyl ester => 3-Ketopimeloyl-[acp] methyl ester. Glutaryl-[acp] methyl ester + Malonyl-[acyl-carrier protein] <=> 3-Ketopimeloyl-[acp] methyl ester + CO2 + Acyl-carrier protein (R10119, EC 2.3.1.179, 2.3.1.41). Catalysed by 3-oxoacyl-[acyl-carrier-protein] synthase I: Ajs_0526; 3-oxoacyl-[acyl-carrier-protein] synthase II: Ajs_2442, Ajs_3276.
7) 3-Ketopimeloyl-[acp] methyl ester => 3-Hydroxypimeloyl-[acp] methyl ester. 3-Ketopimeloyl-[acp] methyl ester + NADPH + H+ <=> 3-Hydroxypimeloyl-[acp] methyl ester + NADP+ (R10120, EC 1.1.1.100). Catalysed by 3-oxoacyl-[acyl-carrier protein] reductase: Ajs_3278, Ajs_3977.
8) 3-Hydroxypimeloyl-[acp] methyl ester => Enoylpimeloyl-[acp] methyl ester. 3-Hydroxypimeloyl-[acp] methyl ester <=> Enoylpimeloyl-[acp] methyl ester + H2O (R10121, EC 4.2.1.59). Catalysed by 3-hydroxyacyl-[acyl-carrier-protein] dehydratase: Ajs_2574.
9) Enoylpimeloyl-[acp] methyl ester => Pimeloyl-[acyl-carrier protein] methyl ester. Enoylpimeloyl-[acp] methyl ester + NADPH + H+ <=> Pimeloyl-[acyl-carrier protein] methyl ester + NADP+ (R10122, EC 1.3.1.10). Catalysed by enoyl-[acyl-carrier protein] reductase I: Ajs_1809.
10) Pimeloyl-[acyl-carrier protein] methyl ester => Pimeloyl-[acyl-carrier protein]. Reaction R09725. No gene is listed for this step.

## Biotin biosynthesis, pimeloyl-ACP/CoA => biotin (module M00123, partly present)
1) Pimeloyl-[acyl-carrier protein] => 8-Amino-7-oxononanoate. Pimeloyl-[acyl-carrier protein] + L-Alanine <=> 8-Amino-7-oxononanoate + Acyl-carrier protein + CO2 (R10124, EC 2.3.1.47). Catalysed by 8-amino-7-oxononanoate synthase: Ajs_3076.
2) New starting compound: Pimeloyl-CoA => 8-Amino-7-oxononanoate. Pimeloyl-CoA + L-Alanine <=> 8-Amino-7-oxononanoate + CoA + CO2 (R03210, EC 2.3.1.47). Catalysed by 8-amino-7-oxononanoate synthase: Ajs_3076.
3) 8-Amino-7-oxononanoate => 7,8-Diaminononanoate. Reaction R03231. No gene is listed for this step.
4) 7,8-Diaminononanoate => Dethiobiotin. Reaction R03182. No gene is listed for this step.
5) Dethiobiotin => Biotin. Dethiobiotin + Sulfur donor + 2 S-Adenosyl-L-methionine + 2 e- + 2 H+ <=> Biotin + 2 L-Methionine + 2 5'-Deoxyadenosine (R01078, EC 2.8.1.6). Catalysed by biotin synthase: Ajs_2045.

## Further reactions
* Biotin => Biotinyl-5'-AMP. ATP + Biotin <=> Diphosphate + Biotinyl-5'-AMP (R01074, EC 6.3.4.15). Catalysed by BirA family transcriptional regulator, biotin operon repressor / biotin---[acetyl-CoA-carboxylase] ligase: Ajs_3992.
* Biotinyl-5'-AMP => Holo-[carboxylase]. Biotinyl-5'-AMP + Apo-[carboxylase] <=> AMP + Holo-[carboxylase] (R05145, EC 6.3.4.15). Catalysed by BirA family transcriptional regulator, biotin operon repressor / biotin---[acetyl-CoA-carboxylase] ligase: Ajs_3992.

## Compounds on the reference map, across all species
L-Lysine; Urea; Biotin; 7,8-Diaminononanoate; Pimeloyl-CoA; 8-Amino-7-oxononanoate; Malonyl-[acyl-carrier protein]; Biotinyl-CoA; Dethiobiotin; Pimelate; Biocytin; Biotinyl-5'-AMP; Holo-[carboxylase]; Malonyl-[acp] methyl ester; Pimeloyl-[acyl-carrier protein]; Pimeloyl-[acyl-carrier protein] methyl ester; 3-Ketoglutaryl-[acp] methyl ester; 3-Hydroxyglutaryl-[acp] methyl ester; Enoylglutaryl-[acp] methyl ester; Glutaryl-[acp] methyl ester; 3-Ketopimeloyl-[acp] methyl ester; 3-Hydroxypimeloyl-[acp] methyl ester; Enoylpimeloyl-[acp] methyl ester; Bisnorbiotin; Tetranorbiotin; Biotin sulfoxide; Biotin sulfone; Long-chain acyl-[acyl-carrier protein]; 8-Amino-7-(carboxyamino)nonanoate

## Related pathways
* Fatty acid biosynthesis; Lysine degradation
